Organism: Homo sapiens

Components:
- CDC34 (Ubiquitin-conjugating enzyme E2 R1, UniProt P49427)
- UBE2R2 (Ubiquitin-conjugating enzyme E2 R2, UniProt Q712K3)
- TCEANC2 (Transcription elongation factor A N-terminal and central domain-containing protein 2, UniProt Q96MN5)
- WDR70 (WD repeat-containing protein 70, UniProt Q9NW82)

hu.MAP: huMAP3_10453.1
Evidence: machine learning method evidence used in automatic assertion (ECO:0008004)

Complex: Predicted complex CDC34-TCEANC2-UBE2R2-WDR70
Complex Portal accession: CPX-17341